Arginine biosynthesis in Lysinibacter HNR

Genome GCF_029760935.1 (Actinomycetota); 12 of 12 orthologous groups present.

- ArgA, N-acetylglutamate synthase (COG1246; EC 2.3.1.1): FrondiHNR_RS08640 (WP_279354513.1, 88 aa), FrondiHNR_RS10105 (WP_279352648.1, 175 aa)
- ArgJ, Glutamate N-acetyltransferase (ornithine transacetylase) (COG1364; EC 2.3.1.1;EC 2.3.1.35): FrondiHNR_RS03180 (WP_279353802.1, 384 aa)
- ArgB, N-acetylglutamate kinase (COG0548; EC 2.7.2.8): FrondiHNR_RS03185 (WP_279353803.1, 303 aa)
- ArgC, N-acetyl-gamma-glutamylphosphate reductase (COG0002; EC 1.2.1.38): FrondiHNR_RS03175 (WP_279353801.1, 348 aa)
- ArgD, Acetylornithine aminotransferase (COG0160; EC 2.6.1.11): FrondiHNR_RS00605 (WP_279353322.1, 422 aa), FrondiHNR_RS05425 (WP_279354224.1, 996 aa), FrondiHNR_RS05665 (WP_279354269.1, 446 aa)
- ArgD, Acetylornithine aminotransferase (COG4992; EC 2.6.1.11;EC 2.6.1.17): FrondiHNR_RS03190 (WP_279353804.1, 399 aa)
- ArgE, Acetylornithine deacetylase (COG0624; EC 3.5.1.16): FrondiHNR_RS05090 (WP_279354166.1, 484 aa), FrondiHNR_RS05510 (WP_279354241.1, 362 aa), FrondiHNR_RS06880 (WP_279352046.1, 432 aa), FrondiHNR_RS08380 (WP_279352329.1, 459 aa), FrondiHNR_RS12855 (WP_279353164.1, 414 aa)
- CarA, Carbamoylphosphate synthase small subunit (COG0505; EC 6.3.5.5): FrondiHNR_RS07255 (WP_279352121.1, 405 aa)
- CarB, Carbamoylphosphate synthase large subunit (COG0458; EC 6.3.5.5): FrondiHNR_RS07250 (WP_279352120.1, 1101 aa)
- ArgF, Ornithine carbamoyltransferase (COG0078; EC 2.1.3.3): FrondiHNR_RS03195 (WP_279353805.1, 307 aa)
- ArgG, Argininosuccinate synthase (COG0137; EC 6.3.4.5): FrondiHNR_RS12210 (WP_279353047.1, 471 aa)
- ArgH, Argininosuccinate lyase (COG0165; EC 4.3.2.1): FrondiHNR_RS03205 (WP_279353807.1, 484 aa)
